Organism: Zea mays

Ligands in cell-cell communication lists:
- B6U4D1: listed by PlantPhoneDB; from orthologs

Receptor: LOC103644303